One subsystem of AGORA2 Helicobacter winghamensis ATCC BAA 430, a genome-scale metabolic model of Helicobacter winghamensis ATCC BAA 430, version 2.01: 11 reactions and 5 genes.
Reactions are grouped by the subsystem they have in other AGORA2 strains.

- ADP [cytoplasm] + 4 H+ [periplasm] + phosphate [cytoplasm] => ATP [cytoplasm] + H2O [cytoplasm] + 3 H+ [cytoplasm]. ATP synthase (four protons for one ATP), periplasmatic, no gene assigned.
- 2 Ferrocytochrome C + 2 H+ + 0.5 O2 => 2 Ferricytochrome c + H2O in the cytoplasm. cytochrome-c oxidase (2 protons) (EC 1.9.3.1), encoded by 556267.4.peg.332 and 556267.4.peg.333 and 556267.4.peg.334 and 556267.4.peg.335. MetaNetX MNXR68605.
- 2 H+ [cytoplasm] + 0.5 O2 [cytoplasm] + Ubiquinol-8 [cytoplasm] => H2O [cytoplasm] + 2 H+ [periplasm] + Ubiquinone-8 [cytoplasm]. cytochrome oxidase bd (ubiquinol-8: 2 protons), periplasmatic, no gene assigned.
- Formate [cytoplasm] + 3 H+ [cytoplasm] + Ubiquinone-8 [cytoplasm] => CO2 [cytoplasm] + 2 H+ [periplasm] + Ubiquinol-8 [cytoplasm]. formate dehydrogenase (quinone-8: 2 protons), periplasmatic, no gene assigned.
- Hydrogen [cytoplasm] + 2 H+ [cytoplasm] + Ubiquinone-8 [cytoplasm] => 2 H+ [periplasm] + Ubiquinol-8 [cytoplasm]. hydrogenase (ubiquinone-8: 2 protons), periplasmatic, no gene assigned.
- H+ + NADH + Ubiquinone-8 => NAD+ + Ubiquinol-8 in the cytoplasm. NADH dehydrogenase (ubiquinone-8 ) (EC 1.6.5.3), encoded by 556267.4.peg.477. MetaNetX MNXR83430.
- 4.5 H+ [cytoplasm] + NADH [cytoplasm] + Ubiquinone-8 [cytoplasm] => 3.5 H+ [periplasm] + NAD+ [cytoplasm] + Ubiquinol-8 [cytoplasm]. NADH dehydrogenase (ubiquinone-8 & 3.5 protons), periplasmatic, no gene assigned.
- 2-Demethylmenaquinone 8 + H+ + NADH => 2-Demethylmenaquinol 8 + NAD+ in the cytoplasm. NADH dehydrogenase (demethylmenaquinone-8 & 0 protons) (EC 1.6.5.3), encoded by 556267.4.peg.477. MetaNetX MNXR26765.
- 2 H+ [cytoplasm] + Menaquinol 8 [cytoplasm] + 0.5 O2 [cytoplasm] => H2O [cytoplasm] + 2 H+ [periplasm] + Menaquinone 8 [cytoplasm]. cytochrome oxidase bd (menaquinol-8: 2 protons), periplasmatic, no gene assigned.
- H+ + Menaquinone 8 + NADH => Menaquinol 8 + NAD+ in the cytoplasm. NADH dehydrogenase (menaquinone-8 & 0 protons) (EC 1.6.5.3), encoded by 556267.4.peg.477. MetaNetX MNXR83428.
- Menaquinol 8 [cytoplasm] + Polysulfide [periplasm] => 2 Hydrogen sulfide [periplasm] + Menaquinone 8 [cytoplasm]. Polysulfide reductase (Menaquinol), periplasmatic, no gene assigned.

Genes: 556267.4.peg.332, 556267.4.peg.333, 556267.4.peg.334, 556267.4.peg.335, 556267.4.peg.477

Subsystem: Respiration